A KEGG organism pathway
Organism: Candidiatus Paracoxiella cheracis (Prokaryotes > Bacteria > other Gammaproteobacteria > Paracoxiella)
Genes are placed on KEGG's reference pathway by orthology. The organism may not use every step.
Only part of this genome's gene assignments is listed here.

Reactions
- Propenoyl-CoA <=> 3-Hydroxypropionyl-CoA. 3-Hydroxypropionyl-CoA <=> Propenoyl-CoA + H2O (R03045, EC 4.2.1.17). Catalysed by 3-hydroxyacyl-CoA dehydrogenase / enoyl-CoA hydratase / 3-hydroxybutyryl-CoA epimerase: ACJMKR_04445.
- 3-Oxopropanoate => Acetyl-CoA. 3-Oxopropanoate + CoA + NAD+ <=> Acetyl-CoA + CO2 + NADH + H+ (R00705, EC 1.2.1.18, 1.2.1.27). Catalysed by malonate-semialdehyde dehydrogenase (acetylating) / methylmalonate-semialdehyde dehydrogenase: mmsA (ACJMKR_05620).
- 3-Oxopropanoate => Acetyl-CoA. 3-Oxopropanoate + CoA + NADP+ <=> Acetyl-CoA + CO2 + NADPH + H+ (R00706, EC 1.2.1.18). Catalysed by malonate-semialdehyde dehydrogenase (acetylating) / methylmalonate-semialdehyde dehydrogenase: mmsA.
- Oxaloacetate + Propanoyl-CoA <=> 2-Methylcitrate. 2-Methylcitrate + CoA <=> Propanoyl-CoA + Oxaloacetate + H2O (R00931, EC 2.3.3.5). Catalysed by 2-methylcitrate synthase: prpC (ACJMKR_05435).
- (Z)-But-2-ene-1,2,3-tricarboxylate <=> (2S,3R)-3-Hydroxybutane-1,2,3-tricarboxylate. (2S,3R)-3-Hydroxybutane-1,2,3-tricarboxylate <=> (Z)-But-2-ene-1,2,3-tricarboxylate + H2O (R04425, EC 4.2.1.99). Catalysed by aconitate hydratase A / 2-methylisocitrate dehydratase: acnA (ACJMKR_10275).
- Thiamin diphosphate + 2-Oxobutanoate => 2-(alpha-Hydroxypropyl)thiamine diphosphate. 2-Oxobutanoate + Thiamin diphosphate <=> 2-(alpha-Hydroxypropyl)thiamine diphosphate + CO2 (R10996, EC 1.2.4.4). Catalysed by 2-oxoisovalerate dehydrogenase E1 component subunit alpha: pdhA (ACJMKR_03040).
- 2-(alpha-Hydroxypropyl)thiamine diphosphate + Enzyme N6-(lipoyl)lysine <=> Enzyme N6-(S-propyldihydrolipoyl)lysine + Thiamin diphosphate (R10997, EC 1.2.4.4). Catalysed by 2-oxoisovalerate dehydrogenase E1 component subunit alpha: pdhA.
- Enzyme N6-(dihydrolipoyl)lysine => Enzyme N6-(lipoyl)lysine. Enzyme N6-(dihydrolipoyl)lysine + NAD+ <=> Enzyme N6-(lipoyl)lysine + NADH + H+ (R07618, EC 1.8.1.4). Catalysed by dihydrolipoyl dehydrogenase: lpdA (ACJMKR_09170).
- Acetyl-CoA => Malonyl-CoA. ATP + Acetyl-CoA + HCO3- <=> ADP + Orthophosphate + Malonyl-CoA (R00742, EC 6.4.1.2). Catalysed by acetyl-CoA carboxylase, biotin carboxylase subunit: accC (ACJMKR_10485); acetyl-CoA carboxylase carboxyl transferase subunit beta: accD (ACJMKR_03725); acetyl-CoA carboxylase biotin carboxyl carrier protein: accB (ACJMKR_10490).
- (S)-Methylmalonate semialdehyde => Propanoyl-CoA. (S)-Methylmalonate semialdehyde + CoA + NAD+ <=> Propanoyl-CoA + CO2 + NADH + H+ (R00935, EC 1.2.1.27). Catalysed by malonate-semialdehyde dehydrogenase (acetylating) / methylmalonate-semialdehyde dehydrogenase: mmsA.
- Succinate <=> Succinyl-CoA. ATP + Succinate + CoA <=> ADP + Orthophosphate + Succinyl-CoA (R00405, EC 6.2.1.5). Catalysed by succinyl-CoA synthetase alpha subunit: sucD (ACJMKR_08755); succinyl-CoA synthetase beta subunit: sucC (ACJMKR_08750).
- Glycerone phosphate => Methylglyoxal. Glycerone phosphate <=> Methylglyoxal + Orthophosphate (R01016, EC 4.2.3.3). Catalysed by methylglyoxal synthase: ACJMKR_07170.

The pathway described above: Propanoate metabolism - Candidiatus Paracoxiella cheracis
KEGG pathway cchr00640
Class: Metabolism > Carbohydrate metabolism
